RNA biosynthesis > transcriptional regulation > transcriptional repression > transcriptional co-repressor (AFP/NINJA)
Panicum hallii, MapMan bin assignment (PLAZA 5.0)

Identifier: 15.5.51.3
Parent bin: RNA biosynthesis > transcriptional regulation > transcriptional repression

Genes assigned to this bin (4):
Pahal.2G439600, Pahal.3G184700, Pahal.9G428600, Pahal.9G554300
